Gut microbiome atlas model msp_0880: Reactions with no subsystem (part 3 of 3)
Organism: unclassified Muribaculaceae (metagenomic species pangenome msp_0880)
446 reactions.

- NADH + H+ + Q => NAD + QH2 in the cytosol. NADH:ubiquinone oxidoreductase (EC 1.6.5.3), no gene assigned.
- H2O + Haloacetate <=> H+ + Glycolate + Halide in the cytosol. Haloacetate halidohydrolase (EC 3.8.1.3), no gene assigned.
- H2O + Protein tyrosine phosphate => Phosphate + H+ + Protein tyrosine in the cytosol. Protein-tyrosine-phosphate phosphohydrolase (EC 3.1.3.48), no gene assigned.
- ATP + N-Acyl-D-mannosamine => ADP + N-Acyl-D-mannosamine 6-phosphate in the cytosol. ATP:N-acyl-D-mannosamine 6-phosphotransferase (EC 2.7.1.60), no gene assigned.
- S-Adenosyl-L-methionine + DNA adenine => S-Adenosyl-homocysteine + H+ + DNA 6-methylaminopurine in the cytosol. rxn06285 (EC 2.1.1.72), no gene assigned.
- H2O + Plasmenylcholine => H+ + 1-Alkenylglycerophosphocholine + Alkanate in the cytosol. Plasmenylcholine 2-acylhydrolase (EC 3.1.1.4), no gene assigned.
- H2O + alpha-L-Fucoside => Alcohol + L-Fucose in the cytosol. alpha-L-fucoside fucohydrolase (EC 3.2.1.51), no gene assigned.
- H2O + ADP-D-ribosyl-[dinitrogen reductase] <=> ADP-D-ribose + [Dinitrogen reductase] in the cytosol. ADP-D-ribosyl-[dinitrogen reductase] ADPribosylhydrolase (EC 3.2.2.24), no gene assigned.
- H2O + GM3 => Neu5Ac + LacCer in the cytosol. rxn06394 (EC 3.2.1.18), no gene assigned.
- Base Q + tRNA guanine => H+ + Guanine + tRNA queuine in the cytosol. tRNA-guanine:queuine tRNA-ribosyltransferase (EC 2.4.2.29), no gene assigned.
- NAD + Protein dithiol => NADH + H+ + Protein disulfide in the cytosol. NADH:protein-disulfide oxidoreductase (EC 1.8.1.8), no gene assigned.
- NADP + Protein dithiol <=> NADPH + H+ + Protein disulfide in the cytosol. NADPH:protein-disulfide oxidoreductase (EC 1.8.1.8), no gene assigned.
- H2O + S-(2-Hydroxyacyl)glutathione => GSH + 2-Hydroxy carboxylate in the cytosol. S-(2-Hydroxyacyl)glutathione hydrolase (EC 3.1.2.6), no gene assigned.
- H2O + N-Substituted aminoacyl-tRNA => H+ + tRNA + N-Substituted amino acid in the cytosol. Aminoacyl-tRNA aminoacylhydrolase (EC 3.1.1.29), no gene assigned.
- trdrd + Ribonucleoside diphosphate => H2O + 2'-Deoxyribonucleoside diphosphate + trdox in the cytosol. 2'-Deoxyribonucleoside diphosphate:oxidized-thioredoxin (EC 1.17.4.1), no gene assigned.
- Ribonucleoside triphosphate + trdrd => H2O + 2'-Deoxyribonucleoside triphosphate + trdox in the cytosol. 2'-Deoxyribonucleoside triphosphate:oxydized-thioredoxin (EC 1.17.4.2), no gene assigned.
- 3 NADPH + 3 O2 + 3 H+ + Methostenol => 4 H2O + 3 NADP + CO2 + Lathosterol in the cytosol. rxn06655 (EC 1.1.1.170, 1.1.1.270, 1.14.13.72), no gene assigned.
- ATP + H2CO3 + Holo-[carboxylase] <=> ADP + Phosphate + H+ + Carboxybiotin-carboxyl-carrier protein in the cytosol. biotin-carboxyl-carrier-protein:carbon-dioxide ligase (ADP-forming) (EC 6.3.4.14), no gene assigned.
- H2O + DGDG => Galactose + MGDG in the cytosol. Digalactosyl-diacylglycerol galactohydrolase (EC 3.2.1.22), no gene assigned.
- ATP + H+ + BIOT + Apo-[acetyl-CoA carboxylase] => PPi + AMP + Holo-[acetyl-CoA carboxylase] in the cytosol. Biotin:apo-[acetyl-CoA:carbondioxide ligase (ADP-forming)] ligase (EC 6.3.4.15), no gene assigned.
- H2O + GD1a => Neu5Ac + GM1 in the cytosol. rxn06760 (EC 3.2.1.18), no gene assigned.
- H2O + GM1 => Galactose + GM2 in the cytosol. D-Galactosyl-N-acetyl-D-galactosaminyl-(N-acetylneuraminyl)-D- (EC 3.2.1.23), no gene assigned.
- H2O + GM2 => Neu5Ac + GA2 in the cytosol. rxn06752 (EC 3.2.1.18), no gene assigned.
- S-Adenosyl-L-methionine + Dihydroflavodoxin + [Formate C-acetyltransferase]-glycine <=> L-Methionine + 5'-Deoxyadenosine + Flavodoxin semiquinone + [Formate C-acetyltransferase]-glycin-2-yl radical in the cytosol. Formate acetyltransferase-glycine (EC 1.97.1.4), no gene assigned.
- H2O + Cyanoglycoside => D-Glucose + Cyanohydrin in the cytosol. Cyanoglycoside glucohydrolase (EC 3.2.1.21), no gene assigned.
- cis-3-Chloro-2-propene-1-ol => 2 H+ + cis-3-Chloroallyl aldehyde in the cytosol. rxn06889 (EC 1.1.1.1), no gene assigned.
- H2O + Formyl-L-methionyl peptide <=> Formate + H+ + Methionyl peptide in the cytosol. Formyl-L-methionyl peptide amidohydrolase (EC 3.5.1.88), no gene assigned.
- 2 H+ + O2- + Reduced rubredoxin <=> H2O2 + Oxidized rubredoxin in the cytosol. rubredoxin:superoxide oxidoreductase (EC 1.15.1.2), no gene assigned.
- H2O + Amide => NH3 + Carboxylic acid in the cytosol. rxn07056 (EC 3.5.1.1, 3.5.1.2, 3.5.1.3, 3.5.1.4, 3.5.1.5, 3.5.1.6, 3.5.1.12, 3.5.1.19, 3.5.1.20, 3.5.1.29, 3.5.1.30, 3.5.1.35, 3.5.1.38, 3.5.1.42, 3.5.1.43, 3.5.1.44), no gene assigned.
- NH3 + Amide => H2O + H+ + Amidines in the cytosol. rxn07059 (EC 3.5.3.5, 3.5.3.6, 3.5.3.9, 3.5.3.12, 3.5.3.13), no gene assigned.
- NADH + H+ + Chinone => NAD + Quinol in the cytosol. NADH:quinone oxidoreductase (EC 1.6.5.2), no gene assigned.
- H2O + Phytate => Phosphate + H+ + myo-Inositol 1,2,3,4,6-pentakisphosphate in the cytosol. myo-inositol-hexakisphosphate 5-phosphohydrolase (EC 3.1.3.62, 3.1.3.72), no gene assigned.
- H2O + Phytate => Phosphate + H+ + myo-Inositol pentakisphosphate in the cytosol. myo-inositol-hexakisphosphate 5-phosphohydrolase (EC 3.1.3.62), no gene assigned.
- 2 S-Adenosyl-L-methionine + 2 H2S + Protein N6-(octanoyl)lysine => 2 L-Methionine + 2 5'-Deoxyadenosine + Protein N6-(lipoyl)lysine in the cytosol. protein N6-(octanoyl)lysine:sulfur sulfurtransferase (EC 2.8.1.8), no gene assigned.
- NADPH + H+ + 3-oxo-cis-dodec-5-enoyl-[acyl-carrier protein] => NADP + (R)-3-hydroxy-cis-dodec-5-enoyl-[acyl-carrier protein] in the cytosol. 3-oxoacyl-[acyl-carrier-protein] reductase (n-C12:1) (EC 1.1.1.100), no gene assigned.
- NADPH + H+ + 3-oxo-cis-myristol-7-eoyl-[acyl-carrier protein] => NADP + (R)-3-hydroxy-cis-myristol-7-eoyl-[acyl-carrier protein] in the cytosol. 3-oxoacyl-[acyl-carrier-protein] reductase (n-C14:1) (EC 1.1.1.100), no gene assigned.
- NADPH + H+ + 3-oxo-cis-palm-9-eoyl-[acyl-carrier protein] => NADP + (R)-3-hydroxy-cis-palm-9-eoyl-[acyl-carrier protein] in the cytosol. 3-oxoacyl-[acyl-carrier-protein] reductase (n-C16:1) (EC 1.1.1.100), no gene assigned.
- NADPH + H+ + 3-Oxooctadecanoyl-[acyl-carrier protein] => NADP + R-3-Hydroxyoctadecanoyl-acyl-carrierprotein- in the cytosol. 3-oxoacyl-[acyl-carrier-protein] reductase (n-C18:0) (EC 1.1.1.100), no gene assigned.
- NADPH + H+ + 3-oxo-cis-vacc-11-enoyl-[acyl-carrier protein] => NADP + (R)-3-hydroxy-cis-vacc-11-enoyl-[acyl-carrier protein] in the cytosol. 3-oxoacyl-[acyl-carrier-protein] reductase (n-C18:1) (EC 1.1.1.100), no gene assigned.
- NADPH + H+ + Acetoacetyl-ACP => NADP + (R)-3-Hydroxyacyl-[acyl-carrier protein] in the cytosol. 3-oxoacyl-[acyl-carrier-protein] reductase (n-C4:0) (EC 1.1.1.100), no gene assigned.
- ATP + 1,2-Diacyl-sn-glycerol didodecanoyl => ADP + 1,2-didodecanoyl-sn-glycerol 3-phosphate in the cytosol. diacylglycerol kinase (n-C12:0) (EC 2.7.1.107), no gene assigned.
- ATP + 1,2-Diacyl-sn-glycerol ditetradecanoyl => ADP + 1,2-ditetradecanoyl-sn-glycerol 3-phosphate in the cytosol. diacylglycerol kinase (n-C14:0) (EC 2.7.1.107), no gene assigned.
- ATP + 1,2-Diacyl-sn-glycerol ditetradec-7-enoyl => ADP + 1,2-ditetradec-7-enoyl-sn-glycerol 3-phosphate in the cytosol. diacylglycerol kinase (n-C14:1) (EC 2.7.1.107), no gene assigned.
- ATP + 1,2-Diacyl-sn-glycerol dihexadecanoyl => ADP + 1,2-dihexadecanoyl-sn-glycerol 3-phosphate in the cytosol. diacylglycerol kinase (n-C16:0) (EC 2.7.1.107), no gene assigned.
- ATP + 1,2-Diacyl-sn-glycerol dihexadec-9-enoyl => ADP + 1,2-dihexadec-9-enoyl-sn-glycerol 3-phosphate in the cytosol. diacylglycerol kinase (n-C16:1) (EC 2.7.1.107), no gene assigned.
- ATP + 1,2-Diacyl-sn-glycerol dioctadecanoyl => ADP + 1,2-dioctadecanoyl-sn-glycerol 3-phosphate in the cytosol. diacylglycerol kinase (n-C18:0) (EC 2.7.1.107), no gene assigned.
- ATP + 1,2-Diacyl-sn-glycerol dioctadec-11-enoyl => ADP + 1,2-dioctadec-11-enoyl-sn-glycerol 3-phosphate in the cytosol. diacylglycerol kinase (n-C18:1) (EC 2.7.1.107), no gene assigned.
- NADH + H+ + trans-3-cis-5-dodecenoyl-[acyl-carrier protein] => NAD + cis-dodec-5-enoyl-[acyl-carrier protein] in the cytosol. enoyl-[acyl-carrier-protein] reductase (NADH) (n-C12:1) (EC 1.3.1.9), no gene assigned.
- NADPH + H+ + trans-3-cis-5-dodecenoyl-[acyl-carrier protein] => NADP + cis-dodec-5-enoyl-[acyl-carrier protein] in the cytosol. enoyl-[acyl-carrier-protein] reductase (NADPH) (n-C12:1) (EC 1.3.1.10), no gene assigned.
- NADH + H+ + trans-3-cis-7-myristoleoyl-[acyl-carrier protein] => NAD + Tetradecenoyl-ACP in the cytosol. enoyl-[acyl-carrier-protein] reductase (NADH) (n-C14:1) (EC 1.3.1.9), no gene assigned.
- H2O + Tetradecenoyl-ACP => H+ + ACP + tetradecenoate in the cytosol. fatty-acyl-ACP hydrolase (EC 3.1.2.14), no gene assigned.
- NADPH + H+ + trans-3-cis-7-myristoleoyl-[acyl-carrier protein] => NADP + Tetradecenoyl-ACP in the cytosol. enoyl-[acyl-carrier-protein] reductase (NADPH) (n-C14:1) (EC 1.3.1.10), no gene assigned.
- NADH + H+ + trans-3-cis-9-palmitoleoyl-[acyl-carrier protein] => NAD + Hexadecenoyl-ACP in the cytosol. enoyl-[acyl-carrier-protein] reductase (NADH) (n-C16:1) (EC 1.3.1.9), no gene assigned.
- H2O + Hexadecenoyl-ACP => H+ + ACP + hexadecenoate in the cytosol. fatty-acyl-ACP hydrolase (EC 3.1.2.14), no gene assigned.
- NADPH + H+ + trans-3-cis-9-palmitoleoyl-[acyl-carrier protein] => NADP + Hexadecenoyl-ACP in the cytosol. enoyl-[acyl-carrier-protein] reductase (NADPH) (n-C16:1) (EC 1.3.1.10), no gene assigned.
- NADH + H+ + trans-octadec-2-enoyl-[acyl-carrier protein] => NAD + Octadecanoyl-ACP in the cytosol. enoyl-[acyl-carrier-protein] reductase (NADH) (n-C18:0) (EC 1.3.1.9), no gene assigned.
- NADPH + H+ + trans-octadec-2-enoyl-[acyl-carrier protein] => NADP + Octadecanoyl-ACP in the cytosol. enoyl-[acyl-carrier-protein] reductase (NADPH) (n-C18:0) (EC 1.3.1.10), no gene assigned.
- NADH + H+ + trans-3-cis-11-vacceoyl-[acyl-carrier protein] => NAD + Octadecenoyl-ACP in the cytosol. enoyl-[acyl-carrier-protein] reductase (NADH) (n-C18:1) (EC 1.3.1.9), no gene assigned.
- H2O + Octadecenoyl-ACP => H+ + ACP + octadecenoate in the cytosol. fatty-acyl-ACP hydrolase (EC 3.1.2.14), no gene assigned.
- NADPH + H+ + trans-3-cis-11-vacceoyl-[acyl-carrier protein] => NADP + Octadecenoyl-ACP in the cytosol. enoyl-[acyl-carrier-protein] reductase (NADPH) (n-C18:1) (EC 1.3.1.10), no gene assigned.
- ATP + CoA + H+ + Decanoate => PPi + AMP + Decanoyl-CoA in the cytosol. fatty-acid-CoA ligase (decanoate transport via vectoral Co-A coupling) (EC 6.2.1.3), no gene assigned.
- ATP + CoA + H+ + Hexanoate => PPi + AMP + Hexanoyl-CoA in the cytosol. fatty-acid-CoA ligase (hexanoate transport via vectoral Co-A coupling) (EC 6.2.1.3), no gene assigned.
- ATP + CoA + H+ + octanoate => PPi + AMP + Octanoyl-CoA in the cytosol. fatty-acid-CoA ligase (octanoate transport via vectoral Co-A coupling) (EC 6.2.1.3), no gene assigned.
- H2O + Glycerophosphoserine => L-Serine + Glycerol-3-phosphate in the cytosol. Glycerophosphodiester phosphodiesterase (Glycerophosphoserine) (EC 3.1.4.46), no gene assigned.
- L-Serine + CDP-diacylglycerol => CMP + phosphatidylserine (Ecoli) in the cytosol. Phosphatidylserine syntase (Ecoli) (EC 2.7.8.8), no gene assigned.
- H+ + phosphatidylserine (Ecoli) => CO2 + Phosphatidylethanolamine (Ecoli) in the cytosol. Phosphatidylserine decarboxylase (Ecoli) (EC 4.1.1.65), no gene assigned.
- H2O + Glycerophosphoglycerol => Glycerol-3-phosphate + Glycerol in the cytosol. Glycerophosphodiester phosphodiesterase (Glycerophosphoglycerol) (EC 3.1.4.46), no gene assigned.
- ATP + L-Lysine + H+ + tRNA(Lys) => PPi + AMP + L-Lysine-tRNA (Lys) in the cytosol. Lysyl-tRNA synthetase (EC 6.1.1.6), no gene assigned.
- H2O + two disacharide linked murein units, pentapeptide crosslinked tetrapeptide (A2pm->D-ala) (middle of chain) <=> Ala-Ala + two disacharide linked murein units, tripeptide crosslinked tetrapeptide (A2pm->D-ala) (middle of chain) in the cytosol. murein L,D-carboxypeptidase (murein5px4p) (periplasm) (EC 3.4.17.13), no gene assigned.
- H2O + two linked disacharide pentapeptide murein units (uncrosslinked, middle of chain) <=> Ala-Ala + two linked disacharide pentapeptide and tripeptide murein units (uncrosslinked, middle of chain) in the cytosol. murein L,D-carboxypeptidase (murein5p5p) (periplasm) (EC 3.4.17.13), no gene assigned.
- H2O + two disacharide linked murein units, pentapeptide corsslinked tripeptide (A2pm->A2pm) (middle of chain) <=> Ala-Ala + two disacharide linked murein units, tripeptide crosslinked tripeptide (A2pm->A2pm) (middle of chain) in the cytosol. murein L,D-carboxypeptidase (murein5px3p) (periplasm) (EC 3.4.17.13), no gene assigned.
- H2O + dIMP => Phosphate + H+ + Deoxyinosine in the cytosol. 5'-nucleotidase (dIMP) (EC 3.1.3.5), no gene assigned.
- H2O + GTP => H+ + Guanosine + Triphosphate in the cytosol. Nucleoside triphosphate tripolyhydrolase (EC 3.1.5.1), no gene assigned.
- H2O + UDP-N-acetylglucosamine => UMP + N-Acetyl-D-glucosamine1-phosphate in the cytosol. UDP-N-acetyl-D-glucosamine pyrophosphohydrolase (periplasm) (EC 3.6.1.45), no gene assigned.
- H2O + N-Acetyl-D-glucosamine1-phosphate => Phosphate + H+ + N-Acetyl-D-glucosamine in the cytosol. N-acetyl-D-glucosamine 1-phosphatase (periplasm) (EC 3.1.3.10), no gene assigned.
- ATP + N-Acetyl-D-glucosamine <=> ADP + N-Acetyl-D-glucosamine1-phosphate in the cytosol. ATP:N-acetyl-D-glucosamine 1-phosphotransferase (EC 2.7.1.162), no gene assigned.
- UTP + N-Acetyl-D-glucosamine1-phosphate <=> PPi + UDP-N-acetyl-D-galactosamine in the cytosol. UDP-N-acetylglucosamine diphosphorylase (EC 2.7.7.23), no gene assigned.
- H2O + UDP-N-acetyl-D-galactosamine => UMP + N-Acetyl-D-galactosamine 1-phosphate in the cytosol. UDP-N-acetyl-D-galactosamine pyrophosphohydrolase (periplasm) (EC 3.6.1.45), no gene assigned.
- H2O + N-Acetyl-D-galactosamine 1-phosphate => Phosphate + H+ + N-Acetyl-D-chondrosamine in the cytosol. N-acetyl-D-galactosamine 1-phosphatase (periplasm) (EC 3.1.3.10), no gene assigned.
- H2O + UDP-galactose => UMP + D-Galactose 1-phosphate in the cytosol. UDPgalactose pyrophosphohydrolase (EC 3.6.1.45), no gene assigned.
- H2O + D-Galactose 1-phosphate => Phosphate + H+ + Galactose in the cytosol. D-galactose 1-phosphatase (EC 3.1.3.10), no gene assigned.
- H2O + UDPglucuronate => UMP + D-Glucuronate 1-phosphate in the cytosol. UDP-D-glucuronate pyrophosphohydrolase (periplasm) (EC 3.6.1.45), no gene assigned.
- Amylose <=> Glycogen in the cytosol. 1,4-alpha-glucan branching enzyme (EC 2.4.1.18), no gene assigned.
- Phosphate + H+ + Glycogen <=> Glucose-1-phosphate + glycogen(n-1) in the cytosol. cpd00155 phosphorylase (EC 2.4.1.1), no gene assigned.
- Phosphate + H+ + branching glycogen <=> Glucose-1-phosphate + glycogen(n-1)branch in the cytosol. glycogen phosphorylase (EC 2.4.1.1), no gene assigned.
- ADPglucose + glycogen(n-1) <=> ADP + Glycogen in the cytosol. glycogen synthase (ADPGlc) (EC 2.4.1.21), no gene assigned.
- Glycogen <=> branching glycogen in the cytosol. 1,4-alpha-glucan branching enzyme (glycogen -> bglycogen) (EC 2.4.1.18), no gene assigned.
- UDP-glucose + glycogen(n-1) <=> UDP + Glycogen in the cytosol. glycogen synthase (UDPGlc) (EC 2.4.1.11), no gene assigned.
- NADH + L-Glutamyl 5-phosphate <=> NAD + Phosphate + L-Glutamate5-semialdehyde in the cytosol. glutamate-5-semialdehyde dehydrogenase (EC 1.2.1.41), no gene assigned.
- ATP + CoA + H+ + hexacosanoate => PPi + AMP + Hexacosanoyl-CoA in the cytosol. fatty-acid--CoA ligase (n-C26:0), peroxisomal (EC 6.2.1.3), no gene assigned.
- ATP + CoA + H+ + tetracosanoate => PPi + AMP + Lignoceroyl-CoA in the cytosol. fatty-acid--CoA ligase (n-C24:0), peroxisomal (EC 6.2.1.3), no gene assigned.
- H2O + Octadecynoyl-ACP => H+ + ACP + octadecynoate in the cytosol. fatty-acyl-ACP hydrolase (EC 3.1.2.14), no gene assigned.
- ATP + CoA + H+ + octadecynoate => PPi + AMP + Octadecynoyl-CoA in the cytosol. fatty-acid--CoA ligase (octadecynoate) (EC 6.2.1.3), no gene assigned.
- NADH + H+ + Ubiquinone-6 => NAD + Ubiquinol-6 in the cytosol. NADH dehydrogenase, mitochondrial (EC 1.6.99.3), no gene assigned.
- CTP + Mevalonic acid => CDP + 5-phosphomevalonate in the cytosol. mevalonate kinase (ctp) (EC 2.7.1.36), no gene assigned.
- AIR => Phosphate + Glycolaldehyde + Toxopyrimidine in the cytosol. 4-amino-5-hydroxymethyl-2-methylpyrimidine synthetase, no gene assigned.
- S-Adenosyl-L-methionine + Cytosine => S-Adenosyl-homocysteine + H+ + 5-Methylcytosine in the cytosol. cytosine 5-methyltransferase (EC 2.1.1.37), no gene assigned.
- 2,3-Dihydroxy-3-methylvalerate => H2O + (R)-2-Oxo-3-methylpentanoate in the cytosol. dihydroxy-acid dehydratase (2,3-dihydroxy-3-methylpentanoate) (EC 4.2.1.9), no gene assigned.
- Starch <=> Dextrin in the cytosol. alpha-amylase (EC 3.2.1.1), no gene assigned.
- 2 H2O + Arabinan <=> 3 L-Arabinose in the cytosol. alpha-N-arabinofuranosidase (EC 3.2.1.55), no gene assigned.
- H2O + 1,4-beta-D-Xylan <=> Xylose in the cytosol. xylan 1,4-beta-xylosidase (EC 3.2.1.37), no gene assigned.
- ATP + CoA + Fatty acid (Iso-C16:1) => PPi + AMP + Iso-C16:1 CoA in the cytosol. fatty-acid--CoA ligase (Iso-C16:1) (EC 6.2.1.3), no gene assigned.
- ATP + CoA + Fatty acid (Anteiso-C17:1) => PPi + AMP + Anteiso-C17:1 CoA in the cytosol. fatty-acid--CoA ligase (anteiso-C17:1) (EC 6.2.1.3), no gene assigned.
- ATP + CoA + Fatty acid (Iso-C17:1) => PPi + AMP + Iso-C17:1 CoA in the cytosol. fatty-acid--CoA ligase (Iso-C17:1) (EC 6.2.1.3), no gene assigned.
- H2O + CMP + H+ => NH3 + UMP in the cytosol. dCMP deaminase (CMP) (EC 3.5.4.12), no gene assigned.
- NAD + GTP => NADP + GDP in the cytosol. NAD kinase (GTP) (EC 2.7.1.23), no gene assigned.
- NAD + dGTP => NADP + dGDP in the cytosol. NAD kinase (dGTP) (EC 2.7.1.23), no gene assigned.
- H+ + 3-Phosphoglycerate + dGTP <=> 1,3-Bisphospho-D-glycerate + dGDP in the cytosol. rxn90002 (EC 2.7.2.3), no gene assigned.
- H+ + dATP + 3-Phosphoglycerate <=> dADP + 1,3-Bisphospho-D-glycerate in the cytosol. rxn90003 (EC 2.7.2.3), no gene assigned.
- NAD + TTP => NADP + dTDP in the cytosol. NAD kinase (dTTP) (EC 2.7.1.23), no gene assigned.
- H2O + ATP + Cbl <=> Phosphate + PPi + Calomide in the cytosol. cob(I)alamin adenosyltransferase (EC 2.5.1.17), no gene assigned.
- H2O + Phosphatidylglycerophosphate => Phosphate + H+ + Phospatidylglycerol (Ecoli) in the cytosol. Phosphatidylglycerol phosphate phosphatase (Ecoli) (EC 3.1.3.27), no gene assigned.
- 45 CDPglycerol + N-Acetyl-beta-D-mannosaminyl-1,4-N-acetyl-D- glucosaminyldiphosphoundecaprenol => 45 CMP + Prenol-45n teichoic acid in the cytosol. CDP-glycerol:poly(glycerophosphate) glycerophosphotransferase (EC 2.7.8.12), no gene assigned.
- CO2 + Diisoheptadecanoylphosphatidylethanolamine => 2 H+ + Diisoheptadecanoylphosphatidylserine in the cytosol. isoheptadecanoyl-phosphatidylserine decarboxylase (EC 4.1.1.65), no gene assigned.
- CO2 + Dianteisoheptadecanoylphosphatidylethanolamine => 2 H+ + Dianteisoheptadecanoylphosphatidylserine in the cytosol. anteisoheptadecanoyl-phosphatidylserine decarboxylase (EC 4.1.1.65), no gene assigned.
- CO2 + Diisotetradecanoylphosphatidylethanolamine => 2 H+ + Diisotetradecanoylphosphatidylserine in the cytosol. isotetradecanoyl-phosphatidylserine decarboxylase (EC 4.1.1.65), no gene assigned.
- CO2 + Diisopentadecanoylphosphatidylethanolamine => 2 H+ + Diisopentadecanoylphosphatidylserine in the cytosol. isopentadecanoyl-phosphatidylserine decarboxylase (EC 4.1.1.65), no gene assigned.
- CO2 + Dianteisopentadecanoylphosphatidylethanolamine => 2 H+ + Dianteisopentadecanoylphosphatidylserine in the cytosol. anteisopentadecanoyl-phosphatidylserine decarboxylase (EC 4.1.1.65), no gene assigned.
- CO2 + Diisohexadecanoylphosphatidylethanolamine => 2 H+ + Diisohexadecanoylphosphatidylserine in the cytosol. isohexadecanoyl-phosphatidylserine decarboxylase (EC 4.1.1.65), no gene assigned.
- ATP + 1,2-Diisoheptadecanoyl-sn-glycerol => ADP + 1,2-diisoheptadecanoyl-sn-glycerol 3-phosphate in the cytosol. isoheptadecanoyl-Diacylglycerol kinase (EC 2.7.1.107), no gene assigned.
- ATP + 1,2-Dianteisoheptadecanoyl-sn-glycerol => ADP + 1,2-dianteisoheptadecanoyl-sn-glycerol 3-phosphate in the cytosol. anteisoheptadecanoyl-Diacylglycerol kinase (EC 2.7.1.107), no gene assigned.
- ATP + 1,2-Diisotetradecanoyl-sn-glycerol => ADP + 1,2-diisotetradecanoyl-sn-glycerol 3-phosphate in the cytosol. isotetradecanoyl-Diacylglycerol kinase (EC 2.7.1.107), no gene assigned.
- ATP + 1,2-Diisopentadecanoyl-sn-glycerol => ADP + 1,2-diisopentadecanoyl-sn-glycerol 3-phosphate in the cytosol. isopentadecanoyl-Diacylglycerol kinase (EC 2.7.1.107), no gene assigned.
- ATP + 1,2-Dianteisopentadecanoyl-sn-glycerol => ADP + 1,2-dianteisopentadecanoyl-sn-glycerol 3-phosphate in the cytosol. anteisopentadecanoyl-Diacylglycerol kinase (EC 2.7.1.107), no gene assigned.
- ATP + 1,2-Diisohexadecanoyl-sn-glycerol => ADP + 1,2-diisohexadecanoyl-sn-glycerol 3-phosphate in the cytosol. isohexadecanoyl-Diacylglycerol kinase (EC 2.7.1.107), no gene assigned.
- 24 CDPglycerol + Diglucosyl-1,2 dipalmitoylglycerol => 24 CMP + Palmitoyllipoteichoic acid (n=24), linked, unsubstituted in the cytosol. palmitoyl-lipoteichoic acid synthesis (n=24), linked, unsubstituted (EC 2.7.8.12), no gene assigned.
- 24 CDPglycerol + Diglucosyl-1,2 dimyristoylglycerol => 24 CMP + Myristoyllipoteichoic acid (n=24), linked, unsubstituted in the cytosol. myristoyl-lipoteichoic acid synthesis (n=24), linked, unsubstituted (EC 2.7.8.12), no gene assigned.
- 24 CDPglycerol + Diglucosyl-1,2 distearoylglycerol => 24 CMP + Stearoyllipoteichoic acid (n=24), linked, unsubstituted in the cytosol. stearoyl-lipoteichoic acid synthesis (n=24), linked, unsubstituted (EC 2.7.8.12), no gene assigned.
- 24 CDPglycerol + Diglucosyl-1,2 diisoheptadecanoylglycerol => 24 CMP + Isoheptadecanoyllipoteichoic acid (n=24), linked, unsubstituted in the cytosol. isoheptadecanoyl-lipoteichoic acid synthesis (n=24), linked, unsubstituted (EC 2.7.8.12), no gene assigned.
- 24 CDPglycerol + Diglucosyl-1,2 dianteisoheptadecanoylglycerol => 24 CMP + Anteisoheptadecanoyllipoteichoic acid (n=24), linked, unsubstituted in the cytosol. anteisoheptadecanoyl-lipoteichoic acid synthesis (n=24), linked, unsubstituted (EC 2.7.8.12), no gene assigned.
- 24 CDPglycerol + Diglucosyl-1,2 diisotetradecanoylglycerol => 24 CMP + Isotetradecanoyllipoteichoic acid (n=24), linked, unsubstituted in the cytosol. isotetradecanoyl-lipoteichoic acid synthesis (n=24), linked, unsubstituted (EC 2.7.8.12), no gene assigned.
- 24 CDPglycerol + Diglucosyl-1,2 diisopentadecanoylglycerol => 24 CMP + Isopentadecanoyllipoteichoic acid (n=24), linked, unsubstituted in the cytosol. isopentadecanoyl-lipoteichoic acid synthesis (n=24), linked, unsubstituted (EC 2.7.8.12), no gene assigned.
- 24 CDPglycerol + Diglucosyl-1,2 dianteisopentadecanoylglycerol => 24 CMP + Anteisopentadecanoyllipoteichoic acid (n=24), linked, unsubstituted in the cytosol. anteisopentadecanoyl-lipoteichoic acid synthesis (n=24), linked, unsubstituted (EC 2.7.8.12), no gene assigned.
- 24 CDPglycerol + Diglucosyl-1,2 diisohexadecanoylglycerol => 24 CMP + Isohexadecanoyllipoteichoic acid (n=24), linked, unsubstituted in the cytosol. isohexadecanoyl-lipoteichoic acid synthesis (n=24), linked, unsubstituted (EC 2.7.8.12), no gene assigned.
- ATP + CoA + H+ + fa1 => PPi + AMP + Iso-C14:0 CoA in the cytosol. fatty-acid--CoA ligase (Iso-C14:0) (EC 6.2.1.3), no gene assigned.
- ATP + CoA + H+ + fa4 => PPi + AMP + Anteiso-C15:0 CoA in the cytosol. fatty-acid--CoA ligase (anteiso-C15:0) (EC 6.2.1.3), no gene assigned.
- ATP + CoA + H+ + fa3 => PPi + AMP + Iso-C15:0 CoA in the cytosol. fatty-acid--CoA ligase (Iso-C15:0) (EC 6.2.1.3), no gene assigned.
- ATP + CoA + H+ + fa6 => PPi + AMP + Iso-C16:0 CoA in the cytosol. fatty-acid--CoA ligase (Iso-C16:0) (EC 6.2.1.3), no gene assigned.
- ATP + CoA + H+ + fa12 => PPi + AMP + Anteiso-C17:0 CoA in the cytosol. fatty-acid--CoA ligase (anteiso-C17:0) (EC 6.2.1.3), no gene assigned.
- ATP + CoA + H+ + fa11 => PPi + AMP + Iso-C17:0 CoA in the cytosol. fatty-acid--CoA ligase (Iso-C17:0) (EC 6.2.1.3), no gene assigned.
- S-Adenosyl-L-methionine + tRNA guanine => S-Adenosyl-homocysteine + H+ + tRNA containing N1-methylguanine in the cytosol. S-Adenosyl-L-methionine:tRNA (guanine-N1-)-methyltransferase (EC 2.1.1.31), no gene assigned.
- S-Adenosyl-L-methionine + tRNA guanine => S-Adenosyl-homocysteine + tRNA containing N7-methylguanine in the cytosol. S-Adenosyl-L-methionine:tRNA (guanine-N7-)-methyltransferase (EC 2.1.1.33), no gene assigned.
- S-Adenosyl-L-methionine + tRNA guanine => S-Adenosyl-homocysteine + H+ + tRNA containing 2'-O-methylguanosine in the cytosol. S-Adenosyl-L-methionine:tRNA (guanosine-2'-O-)-methyltransferase (EC 2.1.1.34), no gene assigned.
- H2O + Penicillin G => H+ + Benzylpenicilloic acid in the cytosol. rxn11599 (EC 3.5.2.6), no gene assigned.
- NAD + 4-(Phosphonooxy)-threonine <=> NADH + CO2 + 3-Amino-2-oxopropyl phosphate in the cytosol. 4-(phosphonooxy)threonine:NAD oxidoreductase (EC 1.1.1.262), no gene assigned.
- H2O + Plasmenylcholine => Carboxylic acid + H+ + 1-Alkenylglycerophosphocholine in the cytosol. Plasmenylcholine 2-acylhydrolase (EC 3.1.1.4), no gene assigned.
- Fe2+ + Protoporphyrin <=> Heme + 2 H+ in the cytosol. ferrochelatase, no gene assigned.
- PPi + AICAR <=> PRPP + C04051 in the cytosol. adenine phosphoribosyltransferase (EC 2.4.2.7), no gene assigned.
- H2O + Gly-Cys => Glycine + L-Cysteine in the cytosol. Gly-Cys aminopeptidase (EC 3.4.11.2), no gene assigned.
- CTP + L-Cysteine + 4-phosphopantothenate => Phosphate + H+ + CDP + (R)-4'-Phosphopantothenoyl-L-cysteine in the cytosol. phosphopantothenate-cysteine ligase (EC 6.3.2.5), no gene assigned.
- H2O + Gly-Leu => Glycine + L-Leucine in the cytosol. Gly-Leu aminopeptidase (EC 3.4.11.2), no gene assigned.
- H2O + Gly-Phe => Glycine + L-Phenylalanine in the cytosol. Gly-Phe aminopeptidase (EC 3.4.11.2), no gene assigned.
- H2O + Gly-Tyr => Glycine + L-Tyrosine in the cytosol. Gly-Try aminopeptidase (EC 3.4.11.2), no gene assigned.
- H2O + Crotonyl-CoA <=> 3-Hydroxybutyryl-CoA in the cytosol. 3-Hydroxybutyryl-CoA-hydratase, no gene assigned.
- NAD + 3-Hydroxybutyryl-CoA <=> NADH + H+ + Acetoacetyl-CoA in the cytosol. 3-Hydroxybutyryl-CoA-reductase, no gene assigned.
- NADP + H+ + ferrodoxin (reduced form 4:2) <=> NADPH + ferrodoxin (oxidized form 4:2) in the cytosol. ferredoxin-NADP reductase (EC 1.18.1.2), no gene assigned.
- NADH + H+ + methylmenaquinone 7 => NAD + methymenaquinol 7 in the cytosol. NADH dehydrogenase (methylmenaquinone7 & no proton) (EC 1.6.99.3), no gene assigned.
- 4-Aminobutanal + 1,3-Propanediamine + FADH2 => H2O + FAD + Spermidine in the cytosol. Spermidine dehydrogenase, no gene assigned.
- 2 Undecaprenyl-diphospho-N-acetylmuramoyl--N-acetylglucosamine-L-ala-D-glu-meso-2-6-diaminopimeloyl-D-ala-D-ala => 2 H+ + 2 Bactoprenyl diphosphate + two linked disacharide pentapeptide murein units (uncrosslinked, middle of chain) in the cytosol. Peptidoglycan subunit synthesis, no gene assigned.
- ATP + tRNA uridine + C15812 <=> PPi + AMP + C15811 + tRNA containing s2U in the cytosol. [enzyme]-S-sulfanylcysteine:tRNA-uridine sulfurtransferase(ATP-hydrolysing) (EC 2.8.1.4), no gene assigned.
- H2O + N-Acyl-L-homoserine lactone <=> N-Acyl-L-homoserine in the cytosol. N-acyl-L-homoserine-lactone lactonohydrolase (EC 3.1.1.81), no gene assigned.
- NADPH + H+ + flavodoxin (oxidized) <=> NADP + flavodoxin (reduced) in the cytosol. flavodoxin reductase (NADPH) (EC 1.18.1.2), no gene assigned.
- ATP + flavodoxin (reduced) <=> H2O + dATP + flavodoxin (oxidized) in the cytosol. ribonucleoside-triphosphate reductase (ATP) (flavodoxin), no gene assigned.
- CTP + flavodoxin (reduced) <=> H2O + dCTP + flavodoxin (oxidized) in the cytosol. ribonucleoside-triphosphate reductase (CTP) (flavodoxin), no gene assigned.